Carbon fixation pathways in prokaryotes - Sulfitobacter pontiacus
KEGG pathway spot00720
Organism: Sulfitobacter pontiacus (Prokaryotes > Bacteria > Alphaproteobacteria > Sulfitobacter)
Derived from the reference map by orthology, which does not show that the pathway is active here.
Only part of this genome's gene assignments is listed here.
Class: Metabolism > Energy metabolism

## Reductive citrate cycle (Arnon-Buchanan cycle) (module M00173, partly present)
1) Acetyl-CoA => Pyruvate. Reaction R01196 or R10866.
2) Pyruvate => Phosphoenolpyruvate. ATP + Pyruvate + Orthophosphate <=> AMP + Phosphoenolpyruvate + Diphosphate (R00206, EC 2.7.9.1). Catalysed by pyruvate, orthophosphate dikinase: G6548_11755.
3) Phosphoenolpyruvate => Oxaloacetate. Reaction R00345.
- Alternative to steps 2-3: Pyruvate => Oxaloacetate. ATP + Pyruvate + HCO3- <=> ADP + Orthophosphate + Oxaloacetate (R00344, EC 6.4.1.1). Catalysed by pyruvate carboxylase: G6548_11665.
4) Oxaloacetate => (S)-Malate. (S)-Malate + NAD+ <=> Oxaloacetate + NADH + H+ (R00342, EC 1.1.1.37). Catalysed by malate dehydrogenase: mdh (G6548_04160).
5) (S)-Malate <=> Fumarate. (S)-Malate <=> Fumarate + H2O (R01082, EC 4.2.1.2). Catalysed by fumarate hydratase, class II: fumC (G6548_10220).
6) Fumarate <=> Succinate. Quinone + Succinate <=> Hydroquinone + Fumarate (R02164, EC 1.3.5.1). Catalysed by succinate dehydrogenase flavoprotein subunit: G6548_04175; succinate dehydrogenase iron-sulfur subunit: G6548_04190; succinate dehydrogenase cytochrome b subunit: sdhC (G6548_04165); succinate dehydrogenase membrane anchor subunit: sdhD (G6548_04170).
7) Succinate => Succinyl-CoA. ATP + Succinate + CoA <=> ADP + Orthophosphate + Succinyl-CoA (R00405, EC 6.2.1.5). Catalysed by succinyl-CoA synthetase alpha subunit: sucD (G6548_04110); succinyl-CoA synthetase beta subunit: sucC (G6548_04125).
8) Succinyl-CoA => 2-Oxoglutarate. Reaction R01197.
9) 2-Oxoglutarate => Isocitrate. Isocitrate + NADP+ <=> 2-Oxoglutarate + CO2 + NADPH + H+ (R00267, EC 1.1.1.42). Catalysed by isocitrate dehydrogenase: G6548_08825, G6548_14600.
10) Isocitrate => cis-Aconitate. Isocitrate <=> cis-Aconitate + H2O (R01900, EC 4.2.1.3). Catalysed by aconitate hydratase: acnA (G6548_11920).
11) cis-Aconitate => Citrate. Citrate <=> cis-Aconitate + H2O (R01325, EC 4.2.1.3). Catalysed by aconitate hydratase: acnA.
12) Citrate => (3S)-Citryl-CoA. Reaction R01322.
13) (3S)-Citryl-CoA => Oxaloacetate + Acetyl-CoA. Reaction R00354.

## Further reactions
- Acetyl-CoA => Malonyl-CoA. ATP + Acetyl-CoA + HCO3- <=> ADP + Orthophosphate + Malonyl-CoA (R00742, EC 6.4.1.2). Catalysed by acetyl-CoA carboxylase, biotin carboxylase subunit: accC (G6548_07985); acetyl-CoA carboxylase carboxyl transferase subunit alpha: G6548_03335; acetyl-CoA carboxylase carboxyl transferase subunit beta: G6548_01160; acetyl-CoA carboxylase biotin carboxyl carrier protein: accB (G6548_07990).
- (S)-Methylmalonyl-CoA => (R)-Methylmalonyl-CoA. (R)-Methylmalonyl-CoA <=> (S)-Methylmalonyl-CoA (R02765, EC 5.1.99.1). Catalysed by methylmalonyl-CoA/ethylmalonyl-CoA epimerase: mce (G6548_03520).
- (R)-Methylmalonyl-CoA <=> Succinyl-CoA (R00833, EC 5.4.99.2). Catalysed by methylmalonyl-CoA mutase: scpA (G6548_06650).
- L-Malyl-CoA <=> Acetyl-CoA + Glyoxylate (R00473, EC 4.1.3.24). Catalysed by malyl-CoA/(S)-citramalyl-CoA lyase: G6548_03345.
- Propanoyl-CoA => L-erythro-3-Methylmalyl-CoA. Propanoyl-CoA + Glyoxylate <=> L-erythro-3-Methylmalyl-CoA (R00934, EC 4.1.3.24). Catalysed by malyl-CoA/(S)-citramalyl-CoA lyase: G6548_03345.
- L-erythro-3-Methylmalyl-CoA => 2-Methylfumaryl-CoA. L-erythro-3-Methylmalyl-CoA <=> 2-Methylfumaryl-CoA + H2O (R05076, EC 4.2.1.148). Catalysed by 2-methylfumaryl-CoA hydratase: G6548_04130.
- (3S)-Citramalyl-CoA <=> Acetyl-CoA + Pyruvate (R00237, EC 4.1.3.25). Catalysed by malyl-CoA/(S)-citramalyl-CoA lyase: G6548_03345.
- Acetoacetyl-CoA => Acetyl-CoA. 2 Acetyl-CoA <=> CoA + Acetoacetyl-CoA (R00238, EC 2.3.1.9). Catalysed by acetyl-CoA C-acetyltransferase: G6548_00795, G6548_12955, G6548_13355, G6548_15085, G6548_15460, G6548_16160, G6548_16180, G6548_17290.
- Formate + Tetrahydrofolate => 10-Formyltetrahydrofolate. Tetrahydrofolate + Formate + ATP <=> ADP + Orthophosphate + 10-Formyltetrahydrofolate (R00943, EC 6.3.4.3). Catalysed by formate--tetrahydrofolate ligase: G6548_04540.
- 10-Formyltetrahydrofolate => 5,10-Methenyltetrahydrofolate. 5,10-Methenyltetrahydrofolate + H2O <=> 10-Formyltetrahydrofolate + H+ (R01655, EC 3.5.4.9). Catalysed by methylenetetrahydrofolate dehydrogenase (NADP+) / methenyltetrahydrofolate cyclohydrolase: folD (G6548_04545).
- 5,10-Methenyltetrahydrofolate => 5,10-Methylenetetrahydrofolate. 5,10-Methylenetetrahydrofolate + NADP+ <=> 5,10-Methenyltetrahydrofolate + NADPH (R01220, EC 1.5.1.5). Catalysed by methylenetetrahydrofolate dehydrogenase (NADP+) / methenyltetrahydrofolate cyclohydrolase: folD.
- 5,10-Methylenetetrahydrofolate => 5-Methyltetrahydrofolate. 5-Methyltetrahydrofolate + NAD+ <=> 5,10-Methylenetetrahydrofolate + NADH + H+ (R07168, EC 1.5.1.54). Catalysed by methylenetetrahydrofolate reductase (NADH): G6548_08910, metF (G6548_12415).
- Acetate => Acetyl-CoA. ATP + Acetate + CoA <=> AMP + Diphosphate + Acetyl-CoA (R00235, EC 6.2.1.1). Catalysed by acetyl-CoA synthetase: G6548_11240, acs (G6548_11895).
